Nucleotide metabolism > purines > catabolism > urate oxidase (UOX)
Chenopodium quinoa, MapMan bin assignment (PLAZA 5.0)

Identifier: 6.1.5.5
Parent bin: Nucleotide metabolism > purines > catabolism

Genes assigned to this bin (2):
- LOC110723244 (uricase-2 isozyme 2-like)
- AUR62034169
